Organism: Sclerotinia borealis F-4128. Proteins placed by automatic annotation (unreviewed entries).

Sub-pathway: xanthine from guanine
Step 1 of 1: guanine deaminase (EC 3.5.4.3). Genes: SBOR_0974 (W9CS97)
  guanine + H2O + H(+) = xanthine + NH4(+) [RHEA:14665]

Pathway: guanine degradation (purine metabolism) in Sclerotinia borealis F-4128.
